Organism: Clostridium acetobutylicum ATCC 824. Proteins placed by automatic annotation (unreviewed entries).

Sub-pathway: coproporphyrinogen-III from 5-aminolevulinate
Step 1 of 4: porphobilinogen synthase (EC 4.2.1.24). Genes: hemB (CA_C0100, Q97MU1)
  2 5-aminolevulinate = porphobilinogen + 2 H2O + H(+) [RHEA:24064]

Pathway: protoporphyrin-IX biosynthesis (porphyrin-containing compound metabolism) in Clostridium acetobutylicum ATCC 824.
